Vancomycin resistance - Terribacillus saccharophilus
KEGG pathway tap01502
Organism: Terribacillus saccharophilus (Prokaryotes > Bacteria > Bacilli > Terribacillus)
Derived from the reference map by orthology, which does not show that the pathway is active here.
Class: Human Diseases > Drug resistance: antimicrobial

Interactions and regulation (reference wiring, genes placed by orthology)
  Key: -> activation, -| inhibition, => induced expression, =| repressed expression, --- binding, -+- dissociation, ..> indirect effect, -/- lost interaction, ... state change.
  Vancomycin is linked to GZ22_02820 [vanSB] (relation type not given)

Genes
  GZ22_02820: histidine kinase [K18345; EC 2.7.13.3]
  GZ22_01510: D-alanine--D-alanine ligase [K01921; EC 6.3.2.4]
  GZ22_01835: alanine racemase [K01775; EC 5.1.1.1]
  GZ22_06380: hypothetical protein [K01929; EC 6.3.2.10]
  GZ22_06385: phospho-N-acetylmuramoyl-pentapeptide-transferase [K01000; EC 2.7.8.13]
  GZ22_04565: UDP-diphospho-muramoylpentapeptide beta-N-acetylglucosaminyltransferase [K02563; EC 2.4.1.227]
  GZ22_04745: hypothetical protein [K07260; EC 3.4.17.14]
